A KEGG organism pathway
Organism: Mycetohabitans rhizoxinica (Prokaryotes > Bacteria > Betaproteobacteria > Mycetohabitans)
Genes are placed on KEGG's reference pathway by orthology. The organism may not use every step.

[Reaction sequence 1 (genes listed for only part of it)]
Step 1: Pyruvate => (R)-2-Methylmalate. Reaction R07399. No gene is listed for this step.
Step 2: (R)-2-Methylmalate <=> 2-Methylmaleate. (R)-2-Methylmalate <=> 2-Methylmaleate + H2O (R03896, EC 4.2.1.35). Catalysed by 3-isopropylmalate/(R)-2-methylmalate dehydratase large subunit: RBRH_00176; 3-isopropylmalate/(R)-2-methylmalate dehydratase small subunit: RBRH_00178.
Step 3: 2-Methylmaleate <=> D-erythro-3-Methylmalate. 2-Methylmaleate + H2O <=> D-erythro-3-Methylmalate (R03898, EC 4.2.1.35). Catalysed by 3-isopropylmalate/(R)-2-methylmalate dehydratase large subunit: RBRH_00176; 3-isopropylmalate/(R)-2-methylmalate dehydratase small subunit: RBRH_00178.
Step 4: D-erythro-3-Methylmalate <=> 2-Oxobutanoate. 2-Oxobutanoate + CO2 + NADH + H+ <=> D-erythro-3-Methylmalate + NAD+ (R00994, EC 1.1.1.85). Catalysed by 3-isopropylmalate dehydrogenase: RBRH_00179.

[Further reactions]
  Pyruvate => (S)-2-Acetolactate. (S)-2-Acetolactate + CO2 <=> 2 Pyruvate (R00226, EC 2.2.1.6). Catalysed by acetolactate synthase I/II/III large subunit: RBRH_02508; acetolactate synthase I/III small subunit: RBRH_02510.
  Itaconate <=> Itaconyl-CoA. ATP + Itaconate + CoA <=> ADP + Orthophosphate + Itaconyl-CoA (R02404, EC 6.2.1.5). Catalysed by succinyl-CoA synthetase alpha subunit: RBRH_01237; succinyl-CoA synthetase beta subunit: RBRH_01238, RBRH_01974.

[Compounds on the reference map, across all species]
Pyruvate; Acetyl-CoA; L-Glutamate; 2-Oxoglutarate; Acetate; Glyoxylate; Propanoyl-CoA; 2-Oxobutanoate; cis-Aconitate; Itaconate; Itaconyl-CoA; 4-Methylene-L-glutamate; (R)-Acetoin; (3S)-Citramalyl-CoA; 4-Methylene-L-glutamine; Mesaconate; 2-Methylmaleate; trans-Aconitate; (R)-2-Methylmalate; (S)-2-Methylmalate; 2-Hydroxyglutarate; Propanoyl phosphate; L-threo-3-Methylaspartate; (S)-2-Acetolactate; L-erythro-3-Methylmalyl-CoA; 2-Methylfumaryl-CoA; L-threo-3-Methylmalate; Methyloxaloacetate; D-threo-3-Methylmalate; D-erythro-3-Methylmalate; Parapyruvate; 4-Hydroxy-4-methylglutamate; 4-Methylene-2-oxoglutarate; 4-Methyl-L-glutamate; 2-Hydroxyparaconate

Name of this pathway: C5-Branched dibasic acid metabolism - Mycetohabitans rhizoxinica
KEGG pathway brh00660
Class: Metabolism > Carbohydrate metabolism

[Related pathways]
  Glycolysis / Gluconeogenesis; Citrate cycle (TCA cycle); Alanine, aspartate and glutamate metabolism; Valine, leucine and isoleucine biosynthesis; Pyruvate metabolism; Propanoate metabolism; Nicotinate and nicotinamide metabolism
